Organism: Desulfotruncus arcticus DSM 17038. Proteins placed by automatic annotation (unreviewed entries).

Sub-pathway: UDP from UMP (UMPK route)
Step 1 of 1: UMP kinase (EC 2.7.4.22). Genes: pyrH (SAMN05660649_01848, A0A1I2SBC4)
  UMP + ATP = UDP + ADP [RHEA:24400]

Sub-pathway: CTP from UDP
Step 2 of 2: CTP synthase (glutamine hydrolyzing) (EC 6.3.4.2). Genes: pyrG (SAMN05660649_02970, A0A1I2VGM9)
  UTP + L-glutamine + ATP + H2O = CTP + L-glutamate + ADP + phosphate + 2 H(+) [RHEA:26426]
  L-glutamine + H2O = L-glutamate + NH4(+) [RHEA:15889]
  UTP + NH4(+) + ATP = CTP + ADP + phosphate + 2 H(+) [RHEA:16597]

Pathway: CTP biosynthesis via de novo pathway (pyrimidine metabolism) in Desulfotruncus arcticus DSM 17038.
